# Fatty acid biosynthesis - Acidihalobacter prosperus
KEGG pathway aprs00061
Organism: Acidihalobacter prosperus (Prokaryotes > Bacteria > other Gammaproteobacteria > Acidihalobacter)
Projected from a reference pathway through KEGG orthologs, so not all of it need apply to this organism.
Class: Metabolism > Lipid metabolism

Fatty acid biosynthesis, elongation (module M00083, complete in this genome)
1. Acetyl-[acyl-carrier protein] + Malonyl-[acyl-carrier protein] => Acetoacetyl-[acp]. Acetyl-[acyl-carrier protein] + Malonyl-[acyl-carrier protein] <=> Acetoacetyl-[acp] + CO2 + Acyl-carrier protein (R04355, EC 2.3.1.179, 2.3.1.41). Catalysed by 3-oxoacyl-[acyl-carrier-protein] synthase I: BI364_02720, BI364_16280; 3-oxoacyl-[acyl-carrier-protein] synthase II: BI364_09130.
2. Acetoacetyl-[acp] <=> (3R)-3-Hydroxybutanoyl-[acyl-carrier protein]. (3R)-3-Hydroxybutanoyl-[acyl-carrier protein] + NADP+ <=> Acetoacetyl-[acp] + NADPH + H+ (R04533, EC 1.1.1.100). Catalysed by 3-oxoacyl-[acyl-carrier protein] reductase: fabG (BI364_09140), BI364_15330.
3. (3R)-3-Hydroxybutanoyl-[acyl-carrier protein] <=> But-2-enoyl-[acyl-carrier protein]. (3R)-3-Hydroxybutanoyl-[acyl-carrier protein] <=> But-2-enoyl-[acyl-carrier protein] + H2O (R04428, EC 4.2.1.59). Catalysed by 3-hydroxyacyl-[acyl-carrier protein] dehydratase / trans-2-decenoyl-[acyl-carrier protein] isomerase: BI364_02715, BI364_02200; 3-hydroxyacyl-[acyl-carrier-protein] dehydratase: BI364_10675, BI364_16260.
4. But-2-enoyl-[acyl-carrier protein] <=> Butyryl-[acp]. Butyryl-[acp] + NAD+ <=> But-2-enoyl-[acyl-carrier protein] + NADH + H+ (R04429, EC 1.3.1.9). Catalysed by enoyl-[acyl-carrier protein] reductase I: BI364_05590. Alternatively: Butyryl-[acp] + NADP+ <=> But-2-enoyl-[acyl-carrier protein] + NADPH + H+ (R04430, EC 1.3.1.10). Catalysed by enoyl-[acyl-carrier protein] reductase I: BI364_05590.
5. Butyryl-[acp] + Malonyl-[acyl-carrier protein] => 3-Oxohexanoyl-[acp]. Butyryl-[acp] + Malonyl-[acyl-carrier protein] <=> 3-Oxohexanoyl-[acp] + CO2 + Acyl-carrier protein (R04952, EC 2.3.1.179, 2.3.1.41). Catalysed by 3-oxoacyl-[acyl-carrier-protein] synthase I: BI364_02720, BI364_16280; 3-oxoacyl-[acyl-carrier-protein] synthase II: BI364_09130.
6. 3-Oxohexanoyl-[acp] <=> (3R)-3-Hydroxyhexanoyl-[acyl-carrier protein]. (3R)-3-Hydroxyhexanoyl-[acyl-carrier protein] + NADP+ <=> 3-Oxohexanoyl-[acp] + NADPH + H+ (R04953, EC 1.1.1.100). Catalysed by 3-oxoacyl-[acyl-carrier protein] reductase: fabG, BI364_15330.
7. (3R)-3-Hydroxyhexanoyl-[acyl-carrier protein] <=> trans-Hex-2-enoyl-[acp]. (3R)-3-Hydroxyhexanoyl-[acyl-carrier protein] <=> trans-Hex-2-enoyl-[acp] + H2O (R04954, EC 4.2.1.59). Catalysed by 3-hydroxyacyl-[acyl-carrier protein] dehydratase / trans-2-decenoyl-[acyl-carrier protein] isomerase: BI364_02715, BI364_02200; 3-hydroxyacyl-[acyl-carrier-protein] dehydratase: BI364_10675, BI364_16260.
8. trans-Hex-2-enoyl-[acp] <=> Hexanoyl-[acp]. Hexanoyl-[acp] + NAD+ <=> trans-Hex-2-enoyl-[acp] + NADH + H+ (R04955, EC 1.3.1.9). Catalysed by enoyl-[acyl-carrier protein] reductase I: BI364_05590. Alternatively: Hexanoyl-[acp] + NADP+ <=> trans-Hex-2-enoyl-[acp] + NADPH + H+ (R04956, EC 1.3.1.10). Catalysed by enoyl-[acyl-carrier protein] reductase I: BI364_05590.
9. Hexanoyl-[acp] + Malonyl-[acyl-carrier protein] => 3-Oxooctanoyl-[acp]. Hexanoyl-[acp] + Malonyl-[acyl-carrier protein] <=> 3-Oxooctanoyl-[acp] + CO2 + Acyl-carrier protein (R04957, EC 2.3.1.179, 2.3.1.41). Catalysed by 3-oxoacyl-[acyl-carrier-protein] synthase I: BI364_02720, BI364_16280; 3-oxoacyl-[acyl-carrier-protein] synthase II: BI364_09130.
10. 3-Oxooctanoyl-[acp] <=> (3R)-3-Hydroxyoctanoyl-[acyl-carrier protein]. (3R)-3-Hydroxyoctanoyl-[acyl-carrier protein] + NADP+ <=> 3-Oxooctanoyl-[acp] + NADPH + H+ (R04536, EC 1.1.1.100). Catalysed by 3-oxoacyl-[acyl-carrier protein] reductase: fabG, BI364_15330.
11. (3R)-3-Hydroxyoctanoyl-[acyl-carrier protein] <=> trans-Oct-2-enoyl-[acp]. (3R)-3-Hydroxyoctanoyl-[acyl-carrier protein] <=> trans-Oct-2-enoyl-[acp] + H2O (R04537, EC 4.2.1.59). Catalysed by 3-hydroxyacyl-[acyl-carrier protein] dehydratase / trans-2-decenoyl-[acyl-carrier protein] isomerase: BI364_02715, BI364_02200; 3-hydroxyacyl-[acyl-carrier-protein] dehydratase: BI364_10675, BI364_16260.
12. trans-Oct-2-enoyl-[acp] <=> Octanoyl-[acp]. Octanoyl-[acp] + NAD+ <=> trans-Oct-2-enoyl-[acp] + NADH + H+ (R04958, EC 1.3.1.9). Catalysed by enoyl-[acyl-carrier protein] reductase I: BI364_05590. Alternatively: Octanoyl-[acp] + NADP+ <=> trans-Oct-2-enoyl-[acp] + NADPH + H+ (R04959, EC 1.3.1.10). Catalysed by enoyl-[acyl-carrier protein] reductase I: BI364_05590.
13. Octanoyl-[acp] + Malonyl-[acyl-carrier protein] => 3-Oxodecanoyl-[acp]. Octanoyl-[acp] + Malonyl-[acyl-carrier protein] <=> 3-Oxodecanoyl-[acp] + CO2 + Acyl-carrier protein (R04960, EC 2.3.1.179, 2.3.1.41). Catalysed by 3-oxoacyl-[acyl-carrier-protein] synthase I: BI364_02720, BI364_16280; 3-oxoacyl-[acyl-carrier-protein] synthase II: BI364_09130.
14. 3-Oxodecanoyl-[acp] <=> (3R)-3-Hydroxydecanoyl-[acyl-carrier protein]. (3R)-3-Hydroxydecanoyl-[acyl-carrier protein] + NADP+ <=> 3-Oxodecanoyl-[acp] + NADPH (R04534, EC 1.1.1.100). Catalysed by 3-oxoacyl-[acyl-carrier protein] reductase: fabG, BI364_15330.
15. (3R)-3-Hydroxydecanoyl-[acyl-carrier protein] <=> trans-Dec-2-enoyl-[acp]. (3R)-3-Hydroxydecanoyl-[acyl-carrier protein] <=> trans-Dec-2-enoyl-[acp] + H2O (R04535, EC 4.2.1.59). Catalysed by 3-hydroxyacyl-[acyl-carrier protein] dehydratase / trans-2-decenoyl-[acyl-carrier protein] isomerase: BI364_02715, BI364_02200; 3-hydroxyacyl-[acyl-carrier-protein] dehydratase: BI364_10675, BI364_16260.
16. trans-Dec-2-enoyl-[acp] <=> Decanoyl-[acp]. Decanoyl-[acp] + NAD+ <=> trans-Dec-2-enoyl-[acp] + NADH + H+ (R04961, EC 1.3.1.9). Catalysed by enoyl-[acyl-carrier protein] reductase I: BI364_05590. Alternatively: Decanoyl-[acp] + NADP+ <=> trans-Dec-2-enoyl-[acp] + NADPH + H+ (R04962, EC 1.3.1.10). Catalysed by enoyl-[acyl-carrier protein] reductase I: BI364_05590.
17. Decanoyl-[acp] + Malonyl-[acyl-carrier protein] => 3-Oxododecanoyl-[acp]. Decanoyl-[acp] + Malonyl-[acyl-carrier protein] <=> 3-Oxododecanoyl-[acp] + CO2 + Acyl-carrier protein (R04963, EC 2.3.1.179, 2.3.1.41). Catalysed by 3-oxoacyl-[acyl-carrier-protein] synthase I: BI364_02720, BI364_16280; 3-oxoacyl-[acyl-carrier-protein] synthase II: BI364_09130.
18. 3-Oxododecanoyl-[acp] <=> (3R)-3-Hydroxydodecanoyl-[acyl-carrier protein]. (3R)-3-Hydroxydodecanoyl-[acyl-carrier protein] + NADP+ <=> 3-Oxododecanoyl-[acp] + NADPH + H+ (R04964, EC 1.1.1.100). Catalysed by 3-oxoacyl-[acyl-carrier protein] reductase: fabG, BI364_15330.
19. (3R)-3-Hydroxydodecanoyl-[acyl-carrier protein] <=> trans-Dodec-2-enoyl-[acp]. (3R)-3-Hydroxydodecanoyl-[acyl-carrier protein] <=> trans-Dodec-2-enoyl-[acp] + H2O (R04965, EC 4.2.1.59). Catalysed by 3-hydroxyacyl-[acyl-carrier protein] dehydratase / trans-2-decenoyl-[acyl-carrier protein] isomerase: BI364_02715, BI364_02200; 3-hydroxyacyl-[acyl-carrier-protein] dehydratase: BI364_10675, BI364_16260.
20. trans-Dodec-2-enoyl-[acp] <=> Dodecanoyl-[acyl-carrier protein]. Dodecanoyl-[acyl-carrier protein] + NAD+ <=> trans-Dodec-2-enoyl-[acp] + NADH + H+ (R04724, EC 1.3.1.9). Catalysed by enoyl-[acyl-carrier protein] reductase I: BI364_05590. Alternatively: Dodecanoyl-[acyl-carrier protein] + NADP+ <=> trans-Dodec-2-enoyl-[acp] + NADPH + H+ (R04725, EC 1.3.1.10). Catalysed by enoyl-[acyl-carrier protein] reductase I: BI364_05590.
21. Dodecanoyl-[acyl-carrier protein] + Malonyl-[acyl-carrier protein] => 3-Oxotetradecanoyl-[acp]. Dodecanoyl-[acyl-carrier protein] + Malonyl-[acyl-carrier protein] <=> 3-Oxotetradecanoyl-[acp] + CO2 + Acyl-carrier protein (R04726, EC 2.3.1.179, 2.3.1.41). Catalysed by 3-oxoacyl-[acyl-carrier-protein] synthase I: BI364_02720, BI364_16280; 3-oxoacyl-[acyl-carrier-protein] synthase II: BI364_09130.
22. 3-Oxotetradecanoyl-[acp] <=> (3R)-3-Hydroxytetradecanoyl-[acyl-carrier protein]. (3R)-3-Hydroxytetradecanoyl-[acyl-carrier protein] + NADP+ <=> 3-Oxotetradecanoyl-[acp] + NADPH + H+ (R04566, EC 1.1.1.100). Catalysed by 3-oxoacyl-[acyl-carrier protein] reductase: fabG, BI364_15330.
23. (3R)-3-Hydroxytetradecanoyl-[acyl-carrier protein] <=> trans-Tetradec-2-enoyl-[acp]. (3R)-3-Hydroxytetradecanoyl-[acyl-carrier protein] <=> trans-Tetradec-2-enoyl-[acp] + H2O (R04568, EC 4.2.1.59). Catalysed by 3-hydroxyacyl-[acyl-carrier protein] dehydratase / trans-2-decenoyl-[acyl-carrier protein] isomerase: BI364_02715, BI364_02200; 3-hydroxyacyl-[acyl-carrier-protein] dehydratase: BI364_10675, BI364_16260.
24. trans-Tetradec-2-enoyl-[acp] <=> Tetradecanoyl-[acp]. Tetradecanoyl-[acp] + NAD+ <=> trans-Tetradec-2-enoyl-[acp] + NADH + H+ (R04966, EC 1.3.1.9). Catalysed by enoyl-[acyl-carrier protein] reductase I: BI364_05590. Alternatively: Tetradecanoyl-[acp] + NADP+ <=> trans-Tetradec-2-enoyl-[acp] + NADPH + H+ (R04967, EC 1.3.1.10). Catalysed by enoyl-[acyl-carrier protein] reductase I: BI364_05590.
25. Tetradecanoyl-[acp] + Malonyl-[acyl-carrier protein] => 3-Oxohexadecanoyl-[acp]. Tetradecanoyl-[acp] + Malonyl-[acyl-carrier protein] <=> 3-Oxohexadecanoyl-[acp] + CO2 + Acyl-carrier protein (R04968, EC 2.3.1.179, 2.3.1.41). Catalysed by 3-oxoacyl-[acyl-carrier-protein] synthase I: BI364_02720, BI364_16280; 3-oxoacyl-[acyl-carrier-protein] synthase II: BI364_09130.
26. 3-Oxohexadecanoyl-[acp] <=> (3R)-3-Hydroxypalmitoyl-[acyl-carrier protein]. (3R)-3-Hydroxypalmitoyl-[acyl-carrier protein] + NADP+ <=> 3-Oxohexadecanoyl-[acp] + NADPH + H+ (R04543, EC 1.1.1.100). Catalysed by 3-oxoacyl-[acyl-carrier protein] reductase: fabG, BI364_15330.
27. (3R)-3-Hydroxypalmitoyl-[acyl-carrier protein] <=> trans-Hexadec-2-enoyl-[acp]. (3R)-3-Hydroxypalmitoyl-[acyl-carrier protein] <=> trans-Hexadec-2-enoyl-[acp] + H2O (R04544, EC 4.2.1.59). Catalysed by 3-hydroxyacyl-[acyl-carrier protein] dehydratase / trans-2-decenoyl-[acyl-carrier protein] isomerase: BI364_02715, BI364_02200; 3-hydroxyacyl-[acyl-carrier-protein] dehydratase: BI364_10675, BI364_16260.
28. trans-Hexadec-2-enoyl-[acp] <=> Hexadecanoyl-[acp]. Hexadecanoyl-[acp] + NAD+ <=> trans-Hexadec-2-enoyl-[acp] + NADH + H+ (R04969, EC 1.3.1.9). Catalysed by enoyl-[acyl-carrier protein] reductase I: BI364_05590. Alternatively: Hexadecanoyl-[acp] + NADP+ <=> trans-Hexadec-2-enoyl-[acp] + NADPH + H+ (R04970, EC 1.3.1.10). Catalysed by enoyl-[acyl-carrier protein] reductase I: BI364_05590.

Fatty acid biosynthesis, initiation (module M00082, complete in this genome)
1. Acetyl-CoA <=> Malonyl-CoA. ATP + Acetyl-CoA + HCO3- <=> ADP + Orthophosphate + Malonyl-CoA (R00742, EC 6.4.1.2). Catalysed by acetyl-CoA carboxylase, biotin carboxylase subunit: BI364_02535; acetyl-CoA carboxylase carboxyl transferase subunit alpha: BI364_09775; acetyl-CoA carboxylase carboxyl transferase subunit beta: BI364_05440; acetyl-CoA carboxylase biotin carboxyl carrier protein: BI364_02540.
2. Malonyl-CoA => Malonyl-[acyl-carrier protein]. Malonyl-CoA + Acyl-carrier protein <=> CoA + Malonyl-[acyl-carrier protein] (R01626, EC 2.3.1.39). Catalysed by [acyl-carrier-protein] S-malonyltransferase: BI364_09145.
3. From the substrate of step 1: Acetyl-CoA => Acetyl-[acyl-carrier protein]. Reaction R01624. No gene is listed for this step.
4. Acetyl-[acyl-carrier protein] + Malonyl-[acyl-carrier protein] => Acetoacetyl-[acp]. Reaction R04355 (BI364_02720, BI364_16280, BI364_09130), as in step 1 of module M00083.
- Alternative to steps 3-4: Acetyl-CoA + Malonyl-[acyl-carrier protein] => Acetoacetyl-[acp]. Acetyl-CoA + Malonyl-[acyl-carrier protein] <=> Acetoacetyl-[acp] + CoA + CO2 (R10707, EC 2.3.1.180). Catalysed by 3-oxoacyl-[acyl-carrier-protein] synthase III: BI364_08490.

Further reactions
- Hexadecanoic acid => Palmitoyl-CoA. ATP + Hexadecanoic acid + CoA <=> AMP + Palmitoyl-CoA + Diphosphate (R01280, EC 6.2.1.3). Catalysed by long-chain-fatty-acid---CoA ligase: BI364_16910.
- Acyl-[acyl-carrier protein] + Malonyl-[acyl-carrier protein] => 3-Oxoacyl-[acyl-carrier protein]. Acyl-[acyl-carrier protein] + Malonyl-[acyl-carrier protein] <=> 3-Oxoacyl-[acyl-carrier protein] + CO2 + Acyl-carrier protein (R02768, EC 2.3.1.179, 2.3.1.41). Catalysed by 3-oxoacyl-[acyl-carrier-protein] synthase I: BI364_02720, BI364_16280; 3-oxoacyl-[acyl-carrier-protein] synthase II: BI364_09130.
- 3-Oxoacyl-[acyl-carrier protein] <=> (3R)-3-Hydroxyacyl-[acyl-carrier protein]. (3R)-3-Hydroxyacyl-[acyl-carrier protein] + NADP+ <=> 3-Oxoacyl-[acyl-carrier protein] + NADPH + H+ (R02767, EC 1.1.1.100). Catalysed by 3-oxoacyl-[acyl-carrier protein] reductase: fabG, BI364_15330.
- (3R)-3-Hydroxyacyl-[acyl-carrier protein] <=> trans-2,3-Dehydroacyl-[acyl-carrier protein]. (3R)-3-Hydroxyacyl-[acyl-carrier protein] <=> trans-2,3-Dehydroacyl-[acyl-carrier protein] + H2O (R10208, EC 4.2.1.59). Catalysed by 3-hydroxyacyl-[acyl-carrier protein] dehydratase / trans-2-decenoyl-[acyl-carrier protein] isomerase: BI364_02715, BI364_02200; 3-hydroxyacyl-[acyl-carrier-protein] dehydratase: BI364_10675, BI364_16260.
- trans-2,3-Dehydroacyl-[acyl-carrier protein] <=> Acyl-[acyl-carrier protein]. Acyl-[acyl-carrier protein] + NAD+ <=> trans-2,3-Dehydroacyl-[acyl-carrier protein] + NADH + H+ (R01403, EC 1.3.1.9). Catalysed by enoyl-[acyl-carrier protein] reductase I: BI364_05590.
- trans-2,3-Dehydroacyl-[acyl-carrier protein] <=> Acyl-[acyl-carrier protein]. Acyl-[acyl-carrier protein] + NADP+ <=> trans-2,3-Dehydroacyl-[acyl-carrier protein] + NADPH + H+ (R01404, EC 1.3.1.10). Catalysed by enoyl-[acyl-carrier protein] reductase I: BI364_05590.
- Hexadecanoyl-[acp] + Malonyl-[acyl-carrier protein] => 3-Oxostearoyl-[acp]. Hexadecanoyl-[acp] + Malonyl-[acyl-carrier protein] <=> 3-Oxostearoyl-[acp] + Acyl-carrier protein + CO2 (R07762, EC 2.3.1.179, 2.3.1.41). Catalysed by 3-oxoacyl-[acyl-carrier-protein] synthase I: BI364_02720, BI364_16280; 3-oxoacyl-[acyl-carrier-protein] synthase II: BI364_09130.
- 3-Oxostearoyl-[acp] <=> (3R)-3-Hydroxyoctadecanoyl-[acyl-carrier protein]. 3-Oxostearoyl-[acp] + NADPH + H+ <=> (3R)-3-Hydroxyoctadecanoyl-[acyl-carrier protein] + NADP+ (R07763, EC 1.1.1.100). Catalysed by 3-oxoacyl-[acyl-carrier protein] reductase: fabG, BI364_15330.
- (3R)-3-Hydroxyoctadecanoyl-[acyl-carrier protein] <=> (2E)-Octadecenoyl-[acp]. (3R)-3-Hydroxyoctadecanoyl-[acyl-carrier protein] <=> (2E)-Octadecenoyl-[acp] + H2O (R07764, EC 2.3.1.-, 4.2.1.-). Catalysed by 3-hydroxyacyl-[acyl-carrier-protein] dehydratase: BI364_10675, BI364_16260.
- (2E)-Octadecenoyl-[acp] <=> Octadecanoyl-[acyl-carrier protein]. (2E)-Octadecenoyl-[acp] + NADH + H+ <=> Octadecanoyl-[acyl-carrier protein] + NAD+ (R07765, EC 1.3.1.9). Catalysed by enoyl-[acyl-carrier protein] reductase I: BI364_05590.
- trans-Dec-2-enoyl-[acp] <=> cis-Dec-3-enoyl-[acp] (R07639, EC 5.3.3.14). Catalysed by 3-hydroxyacyl-[acyl-carrier protein] dehydratase / trans-2-decenoyl-[acyl-carrier protein] isomerase: BI364_02715, BI364_02200.
- Long-chain fatty acid => Long-chain acyl-CoA. ATP + Long-chain fatty acid + CoA <=> AMP + Diphosphate + Long-chain acyl-CoA (R00390, EC 6.2.1.3). Catalysed by long-chain-fatty-acid---CoA ligase: BI364_16910.

Other genes on the map
- BI364_09135: acyl carrier protein [K02078]
- BI364_16245: acyl carrier protein [K02078]

Modules complete in this genome
- beta-Oxidation, acyl-CoA synthesis (M00086)
- Fatty acid biosynthesis, initiation (M00082)
- Fatty acid biosynthesis, elongation (M00083)
